Organism: Chenopodium quinoa
Source: MapMan bin assignment (MapMan store resource 546)

Genes assigned to this bin (5):
aur62002064-ra, aur62028178-ra, aur62033205-ra, aur62040310-ra, aur62044152-ra

MapMan bin: Coenzyme metabolism > prenylquinone biosynthesis > 4-hydroxybenzoate biosynthesis > p-coumarate:CoA ligase (4CL)
Identifier: 7.8.1.1
Parent bin: Coenzyme metabolism > prenylquinone biosynthesis > 4-hydroxybenzoate biosynthesis
